Organism: Xenorhabdus ishibashii. Proteins placed by automatic annotation (unreviewed entries).

Sub-pathway: heme O from protoheme
Step 1 of 1: heme o synthase (EC 2.5.1.141). Genes: cyoE (Xish_02327, A0A2D0KI45)
  heme b + (2E,6E)-farnesyl diphosphate + H2O = Fe(II)-heme o + diphosphate [RHEA:28070]

Pathway: heme O biosynthesis (porphyrin-containing compound metabolism) in Xenorhabdus ishibashii.
